AMP biosynthesis via de novo pathway in Clonorchis sinensis

Class: Purine metabolism. Proteins placed by automatic annotation (unreviewed entries).

Sub-pathway: AMP from IMP
Step 1 of 2: adenylosuccinate synthase (EC 6.3.4.4). Genes: CLF_103147 (H2KQ38), CSKR_108584 (A0A419QIB4)
  IMP + L-aspartate + GTP = N(6)-(1,2-dicarboxyethyl)-AMP + GDP + phosphate + 2 H(+) [RHEA:15753]
Step 2 of 2: adenylosuccinate lyase (EC 4.3.2.2). Genes: CLF_108542 (H2KUC2)
  N(6)-(1,2-dicarboxyethyl)-AMP = fumarate + AMP [RHEA:16853]
  (2S)-2-[5-amino-1-(5-phospho-beta-D-ribosyl)imidazole-4-carboxamido]succinate = 5-amino-1-(5-phospho-beta-D-ribosyl)imidazole-4-carboxamide + fumarate [RHEA:23920]
